guanosine nucleotides degradation III in Hypericibacter adhaerens
Subsystem of Hypericibacter-adhaerens (paromita98/RECONSTRUCTION-OF-GENOME-SCALE-METABOLIC-MODEL), a genome-scale metabolic model of Hypericibacter adhaerens. It holds 29 reactions and 8 genes.

1. Adenosine 5'-monophosphate phosphohydrolase, EC 3.1.3.5
   H2O + AMP -> Phosphate + Adenosine  (cytosol)

2. Adenosine:phosphate alpha-D-ribosyltransferase, EC 2.4.2.1
   Phosphate + Adenosine <-> Adenine + Ribose 1-phosphate  (cytosol)

3. Deoxyadenosine:orthophosphate ribosyltransferase, EC 2.4.2.1
   Phosphate + Deoxyadenosine <-> Adenine + deoxyribose-1-phosphate  (cytosol)

4. Deoxyguanosine:orthophosphate ribosyltransferase, EC 2.4.2.1
   Phosphate + Deoxyguanosine <-> Guanine + deoxyribose-1-phosphate  (cytosol)

5. Guanine aminohydrolase, EC 3.5.4.3
   H2O + H+ + Guanine -> NH3 + XAN  (cytosol)

6. hypoxanthine:NAD+ oxidoreductase, EC 1.17.1.4, 1.1.1.204
   H2O + NAD + HYXN <-> H+ + NADH + XAN  (cytosol)
   Genes: NZ_CP042582_1_1151240_1148940 or NZ_CP042582_1_1694357_1692051 or NZ_CP042582_1_2359249_2361531 or NZ_CP042582_1_2788819_2791149 or NZ_CP042582_1_2986664_2988814 or NZ_CP042582_1_3311165_3313336 or NZ_CP042582_1_3789757_3791976 or NZ_CP042582_1_5147440_5145137

7. xanthine:NAD+ oxidoreductase, EC 1.17.1.4, 1.1.1.204
   H2O + NAD + XAN <-> H+ + NADH + Urate  (cytosol)
   Genes: NZ_CP042582_1_1151240_1148940 or NZ_CP042582_1_1694357_1692051 or NZ_CP042582_1_2359249_2361531 or NZ_CP042582_1_2788819_2791149 or NZ_CP042582_1_2986664_2988814 or NZ_CP042582_1_3311165_3313336 or NZ_CP042582_1_3789757_3791976 or NZ_CP042582_1_5147440_5145137

8. guanosine:phosphate alpha-D-ribosyltransferase, EC 2.4.2.1
   Phosphate + Guanosine <-> Ribose 1-phosphate + Guanine  (cytosol)

9. inosine:phosphate alpha-D-ribosyltransferase, EC 2.4.2.1
   Phosphate + Inosine <-> Ribose 1-phosphate + HYXN  (cytosol)

10. Deoxyinosine:orthophosphate ribosyltransferase, EC 2.4.2.1
   Phosphate + Deoxyinosine <-> HYXN + deoxyribose-1-phosphate  (cytosol)

11. deoxyuridine:orthophosphate 2-deoxy-D-ribosyltransferase, EC 2.4.2.1
   Phosphate + Deoxyuridine <-> Uracil + deoxyribose-1-phosphate  (cytosol)

12. purine-nucleoside:phosphate ribosyltransferase, EC 2.4.2.1
   Phosphate + Nebularine <-> Ribose 1-phosphate + Purine  (cytosol)

13. Cytidine-5'-monophosphate phosphohydrolase, EC 3.1.3.5
   H2O + CMP -> Phosphate + Cytidine  (cytosol)

14. Uridine 5'-monophosphate phosphohydrolase, EC 3.1.3.5
   H2O + UMP -> Phosphate + Uridine  (cytosol)

15. Inosine 5'-monophosphate phosphohydrolase, EC 3.1.3.5
   H2O + IMP -> Phosphate + Inosine  (cytosol)

16. Guanosine 5'-monophosphate phosphohydrolase, EC 3.1.3.5
   H2O + GMP -> Phosphate + Guanosine  (cytosol)

17. Thymidylate 5'-phosphohydrolase, EC 3.1.3.5
   H2O + dTMP -> Phosphate + Thymidine  (cytosol)

18. 2'-Deoxycytidine 5'-monophosphate phosphohydrolase, EC 3.1.3.5
   H2O + dCMP -> Phosphate + Deoxycytidine  (cytosol)

19. 2'-Deoxyguanosine 5'-monophosphate phosphohydrolase, EC 3.1.3.5
   H2O + dGMP -> Phosphate + Deoxyguanosine  (cytosol)

20. 2'-Deoxyadenosine 5'-monophosphate phosphohydrolase, EC 3.1.3.5
   H2O + dAMP -> Phosphate + Deoxyadenosine  (cytosol)

21. 2'-Deoxyuridine 5'-monophosphate phosphohydrolase, EC 3.1.3.5
   H2O + dUMP -> Phosphate + Deoxyuridine  (cytosol)

22. Nicotinamide ribonucleotide phosphohydrolase, EC 3.1.3.5
   H2O + Nicotinamide ribonucleotide -> Phosphate + N-Ribosylnicotinamide  (cytosol)

23. N-Ribosylnicotinamide:orthophosphate ribosyltransferase, EC 2.4.2.1
   Phosphate + N-Ribosylnicotinamide -> H+ + Nicotinamide + Ribose 1-phosphate  (cytosol)

24. Xanthosine 5'-phosphate phosphohydrolase, EC 3.1.3.5
   H2O + XMP -> Phosphate + Xanthosine  (cytosol)

25. Xanthosine:orthophosphate ribosyltransferase, EC 2.4.2.1
   Phosphate + Xanthosine -> Ribose 1-phosphate + XAN  (cytosol)

26. Nicotinate D-ribonucleotide phosphohydrolase, EC 3.1.3.5
   H2O + Nicotinate ribonucleotide -> Phosphate + Nicotinate D-ribonucleoside  (cytosol)

27. Nicotinate D-ribonucleoside:orthophosphate ribosyltransferase, EC 2.4.2.1
   Phosphate + Nicotinate D-ribonucleoside -> H+ + Ribose 1-phosphate + Niacin  (cytosol)

28. 5'-ribonucleotide phosphohydrolase, EC 3.1.3.5
   H2O + 5'-Ribonucleotide -> Phosphate + H+ + Ribonucleoside  (cytosol)

29. 5'-nucleotidase (dIMP), EC 3.1.3.5
   H2O + dIMP -> Phosphate + Deoxyinosine  (cytosol)